L-methionine biosynthesis via salvage pathway in Buchnera aphidicola (Thelaxes californica)

Class: Amino-acid biosynthesis. Proteins placed by automatic annotation (unreviewed entries).

Other members. Genes: mtnN (D9V80_00840, A0A4D6YC92)
